Organism: Rhodothermus marinus DSM 4252, genome GCF_000024845.1 (Other_Bacteria); 2 of 3 orthologous groups of one pathway present.

- ThrB, Homoserine kinase (COG0083; EC 2.7.1.39): RMAR_RS06290 (WP_242009940.1, 316 aa)
  L-homoserine + ATP = O-phospho-L-homoserine + ADP + H(+)
- ThrC, Threonine synthase (COG0498; EC 4.2.3.1): RMAR_RS00310 (WP_222828164.1, 401 aa), RMAR_RS06295 (WP_012843765.1, 436 aa)
  O-phospho-L-homoserine + H2O = L-threonine + phosphate
Not found in this genome: SrkA (COG2334)

Pathway or system: Threonine biosynthesis.
